AGORA2 Escherichia coli IMT2125: Fructose and mannose metabolism
Organism: Escherichia coli IMT2125
19 reactions and 21 genes.

1. D-Fructose 1-Phosphate D-Glyceraldehyde-3-Phosphate-Lyase (FBA2), EC 4.1.2.13
   D-Fructose 1-phosphate ⇌ Dihydroxyacetone phosphate + D-Glyceraldehyde  (cytosol)
   Genes: BN17_RS07275

2. L-fuculose 1-phosphate aldolase (FCLPA), EC 4.1.2.17
   L-Fuculose 1-phosphate ⇌ Dihydroxyacetone phosphate + (S)-lactaldehyde  (cytosol)
   Genes: BN17_RS00580 or BN17_RS07905

3. Rhamnulose-1-phosphate aldolase (RMPA), EC 4.1.2.19
   L-Rhamnulose 1-phosphate ⇌ Dihydroxyacetone phosphate + (S)-lactaldehyde  (cytosol)
   Genes: BN17_RS02580

4. L-fucose isomerase (FCI), EC 5.3.1.25
   L-fucose ⇌ L-fuculose  (cytosol)
   Genes: BN17_RS07895

5. L-fuculokinase (FCLK), EC 2.7.1.51
   ATP + L-fuculose → ADP + L-Fuculose 1-phosphate + proton  (cytosol)
   Genes: BN17_RS07890

6. Hexokinase (D-Mannose:ATP) (HEX4), EC 2.7.1.1, 2.7.1.7
   ATP + D-Mannose → ADP + proton + D-Mannose 6-phosphate  (cytosol)

7. Mannose-6-Phosphate Isomerase (MAN6PI), EC 5.3.1.8
   D-Mannose 6-phosphate ⇌ D-Fructose 6-phosphate  (cytosol)
   Genes: BN17_RS13825 or BN17_RS11830 or BN17_RS11780

8. mannitol-1-phosphate 5-dehydrogenase (M1PD), EC 1.1.1.17
   D-Mannitol 1-phosphate + Nicotinamide adenine dinucleotide ⇌ D-Fructose 6-phosphate + proton + Nicotinamide adenine dinucleotide - reduced  (cytosol)
   Genes: BN17_RS03990

9. sorbitol-6-phosphate dehydrogenase (SBTPD), EC 1.1.1.140
   Nicotinamide adenine dinucleotide + D-Sorbitol 6-phosphate ⇌ D-Fructose 6-phosphate + proton + Nicotinamide adenine dinucleotide - reduced  (cytosol)
   Genes: BN17_RS08405 or BN17_RS01995

10. Phosphomannomutase (PMANM), EC 5.4.2.8
   D-Mannose 1-phosphate ⇌ D-Mannose 6-phosphate  (cytosol)
   Genes: BN17_RS11835 or BN17_RS11785

11. Mannose-1-Phosphate Guanylyltransferase (GDP) (MAN1PT2), EC 2.7.7.22
   GDP + proton + D-Mannose 1-phosphate → GDP-alpha-D-mannose(2-) + hydrogenphosphate  (cytosol)
   Genes: BN17_RS11780 or BN17_RS11830

12. GDP-D-Mannose Dehydratase (GMAND), EC 4.2.1.47
   GDP-alpha-D-mannose(2-) → GDP-4-dehydro-6-deoxy-alpha-D-mannose(2-) + Water  (cytosol)
   Genes: BN17_RS11760

13. GDP-L-Fucose Synthase (GFUCS), EC 1.1.1.271
   GDP-4-dehydro-6-deoxy-alpha-D-mannose(2-) + proton + Nicotinamide adenine dinucleotide phosphate - reduced → GDP-L-fucose(2-) + Nicotinamide adenine dinucleotide phosphate  (cytosol)
   Genes: BN17_RS11765

14. Alpha-galactosidase (EC 3.2.1.22) (MANA4)
   Water + mannotriose (beta-1,4) ⇌ D-Galactose + Melibiose  (cytosol)
   Genes: BN17_RS01480

15. L-rhamnose isomerase (RMI), EC 5.3.1.14
   L-Rhamnose ⇌ L-Rhamnulose  (cytosol)
   Genes: BN17_RS02575

16. rhamnulokinase (RMK), EC 2.7.1.5
   ATP + L-Rhamnulose → ADP + proton + L-Rhamnulose 1-phosphate  (cytosol)
   Genes: BN17_RS02570

17. L-sorbose 1-phosphate reductase (SRBL1PR), EC 1.1.1.-
   Nicotinamide adenine dinucleotide phosphate - reduced + L-Sorbose 1-phosphate ⇌ Nicotinamide adenine dinucleotide phosphate + D-Sorbitol 6-phosphate  (cytosol)
   Genes: BN17_RS02020

18. xylose isomerase (XYLI2), EC 5.3.1.5
   D-glucose ⇌ D-Fructose  (cytosol)
   Genes: BN17_RS04170

19. Hexokinase (D-Fructose:ATP) (HEX7), EC 2.7.1.1, 2.7.1.4
   ATP + D-Fructose → ADP + D-Fructose 6-phosphate + proton  (cytosol)

Genes: BN17_RS07275, BN17_RS07895, BN17_RS07890, BN17_RS00580, BN17_RS07905, BN17_RS11765, BN17_RS11760, BN17_RS03990, BN17_RS11780, BN17_RS11830, BN17_RS13825, BN17_RS01480, BN17_RS11835, BN17_RS11785, BN17_RS02575, BN17_RS02570, BN17_RS02580, BN17_RS08405, BN17_RS01995, BN17_RS02020, BN17_RS04170